Organism: Microbacterium proteolyticum. Proteins placed by automatic annotation (unreviewed entries).

Sub-pathway: acetyl-CoA from acetate
Step 1 of 2: acetate kinase (EC 2.7.2.1). Genes: ackA (FHS07_002772, A0A7W5GFW8)
  acetate + ATP = acetyl phosphate + ADP [RHEA:11352]
Step 2 of 2: phosphate acetyltransferase (EC 2.3.1.8). Genes: FHS07_002773 (A0A7W5GGQ2)
  acetyl-CoA + phosphate = acetyl phosphate + CoA [RHEA:19521]

Pathway: acetyl-CoA biosynthesis (metabolic intermediate biosynthesis) in Microbacterium proteolyticum.
